Pyruvate metabolism in Nocardia harenae NBRC 108248
Subsystem of EMBL GEMs Nocardia harenae NBRC 108248, a genome-scale metabolic model of Nocardia harenae NBRC 108248. It holds 10 reactions and 16 genes.
The model file names no subsystems; reactions are grouped by the subsystem or pathway that their identifiers have in BiGG, VMH, KEGG or MetaCyc, so a group may be only a fragment of its pathway.

1. Acetate kinase, EC 2.7.2.15
   Acetate + ATP <-> Acetyl phosphate + ADP  (cytosol)
   Genes: WP_067654023.1

2. Phosphotransacetylase, EC 2.3.1.8
   Acetyl-CoA + Phosphate <-> Acetyl phosphate + Coenzyme A  (cytosol)
   Genes: WP_067654026.1

3. Acetyl-CoA synthetase, EC 6.2.1.1
   Acetate + ATP + Coenzyme A -> Acetyl-CoA + AMP + Diphosphate  (cytosol)
   Genes: WP_067648106.1 or WP_067650401.1 or WP_067653399.1 or WP_084505694.1

4. Acetaldehyde dehydrogenase (acetylating), EC 1.2.1.10
   Acetaldehyde + Coenzyme A + Nicotinamide adenine dinucleotide <-> Acetyl-CoA + H+ + Nicotinamide adenine dinucleotide - reduced  (cytosol)
   Genes: WP_067650910.1 or WP_067659422.1

5. D-Lactaldehyde NAD+ oxidoreductase (glutathione-formylating)
   Reduced glutathione + D-Lactaldehyde + Nicotinamide adenine dinucleotide <-> H+ + (R)-S-Lactoylglutathione + Nicotinamide adenine dinucleotide - reduced  (cytosol)
   Genes: WP_067652516.1

6. L LACD
   L-Lactate + 2 Ferricytochrome c -> Pyruvate + 2 Ferrocytochrome c C42H53FeN8O6S2  (cytosol)
   Genes: WP_067659181.1

7. Pyruvate flavodoxin oxidoreductase, EC 1.2.7.-, 1.2.7.1
   Coenzyme A + H+ + Pyruvate + Flavodoxin (oxidized) - obsolete -> Acetyl-CoA + CO2 + Flavodoxin (reduced) - obsolete  (cytosol)
   Genes: WP_067647105.1 and WP_084505322.1

8. Pyruvate decarboxylase, EC 4.1.1.1
   H+ + Pyruvate -> Acetaldehyde + CO2  (cytosol)
   Genes: WP_067660551.1

9. Alcohol dehydrogenase  reverse rxn  acetaldehyde   ethanol, EC 1.1.1.71
   Acetaldehyde + H+ + Nicotinamide adenine dinucleotide - reduced -> Ethanol + Nicotinamide adenine dinucleotide  (cytosol)
   Genes: WP_067657520.1

10. Alcohol dehydrogenase (ethanol), EC 1.1.1.71
   Ethanol + Nicotinamide adenine dinucleotide <-> Acetaldehyde + H+ + Nicotinamide adenine dinucleotide - reduced  (cytosol)
   Genes: WP_067650910.1 or WP_067652516.1 or WP_067654879.1 or WP_067657520.1 or WP_067660146.1

Genes: WP_067650910.1, WP_067659422.1, WP_067654023.1, WP_067648106.1, WP_067650401.1, WP_067653399.1, WP_084505694.1, WP_067657520.1, WP_067652516.1, WP_067654879.1, WP_067660146.1, WP_067659181.1, WP_067647105.1, WP_084505322.1, WP_067654026.1, WP_067660551.1